2755382.3 (emmamglass/ProbioticsAndWomensHealth): Reactions with no subsystem
Organism: Nocardia huaxiensis
126 reactions and 291 genes.
The model names genes by KEGG entries, such as ara:Arad_1885. These are probably homologs, not this organism's own genes.

1. Pled, EC 2.7.7.65
   2 GTP ⇌ 2 PPi + 2 H+ + cdiGMP  (cytosol)
   Genes: ara:Arad_1885 or fra:Francci3_2523 or mbd:MEBOL_000986 or vma:VAB18032_08270 or nja:NSJP_1435 or ccro:CMC5_062170 or bsed:DN745_08300 or acp:A2cp1_3625 or ros:CTJ15_09545 or din:Selin_2550 or mnr:ACZ75_08455 or sted:SPTER_41850 or rfa:A3L23_02499 or caby:Cabys_1929 or lrs:PX52LOC_01515 or llu:AKJ09_05235 or gba:J421_2715 or wma:WM2015_2827 or mpy:Mpsy_3013 or pcay:FRD00_14370 or des:DSOUD_1479 or rhb:NY08_1527 or amyy:YIM_28115 or ase:ACPL_3942 or des:DSOUD_2471 or dti:Desti_0450 or sphn:BV902_20090 or wsu:WS0344 or vin:AKJ08_0750 or mbu:Mbur_1899 or paco:AACT_2886 or jaj:EKL02_00150 or tim:GMBLW1_41820 or fgg:FSB75_09435 or amr:AM1_1960 or tjr:TherJR_1765 or mpy:Mpsy_1340

2. Se-Adenosylselenohomocysteine hydrolase, EC 3.3.1.1
   Se-Adenosylselenohomocysteine + H2O ⇌ Selenohomocysteine + Adenosine  (cytosol)
   Genes: osp:Odosp_1429 or nsr:NS506_02080

3. L-Serine hydro-lyase (adding homocysteine), EC 4.2.1.22
   L-Serine + Selenohomocysteine ⇌ Selenocystathionine + H2O  (cytosol)
   Genes: rbar:AWN76_004310 or psuu:Psuf_005310 or rha:RHA1_ro00594 or nod:FOH10_02295 or nsr:NS506_01687

4. (S)-2-Acetolactate pyruvate-lyase (carboxylating), EC 2.2.1.6
   2-Hydroxyethyl-ThPP + Pyruvate ⇌ TPP + (2S)-2-hydroxy-2-methyl-3-oxobutanoate  (cytosol)
   Genes: nsr:NS506_06601 or noz:DMB37_10780 or nsr:NS506_00999 or msa:Mycsm_04004

5. (S)-2-Aceto-2-hydroxybutanoate pyruvate-lyase (carboxylating), EC 2.2.1.6
   2-Oxobutyrate + 2-Hydroxyethyl-ThPP ⇌ 2-Aceto-2-hydroxybutanoate + TPP  (cytosol)
   Genes: nsr:NS506_06601 or noz:DMB37_10780 or nsr:NS506_00999 or msa:Mycsm_04004

6. 2-Acetolactate pyruvate-lyase (carboxylating), EC 2.2.1.6
   Pyruvate + 2-Hydroxyethyl-ThPP ⇌ TPP + ALCTT  (cytosol)
   Genes: nsr:NS506_06601 or noz:DMB37_10780 or nsr:NS506_00999 or msa:Mycsm_04004

7. N-Acetylmuramoyl-Ala amidohydrolase, EC 3.5.1.28
   N-Acetylmuramoyl-Ala + H2O ⇌ N-Acetyl-D-muramoate + L-Alanine  (cytosol)
   Genes: nsr:NS506_02953 or dtn:DTL3_1149 or roc:HF520_02550 or micg:GJV80_20440 or lys:LBYS11_15145 or car:cauri_1972 or bmyc:DJ92_603 or msd:MYSTI_05811 or cth:Cthe_0605 or nsr:NS506_00621 or nod:FOH10_05920

8. Protein biosynthesis
   0.5 L-Alanine + 0.25 L-Arginine + 0.5 L-Asparagine + 0.5 L-Aspartate + 0.05 L-Cysteine + 0.25 L-Glutamine + 0.5 L-Glutamate + 0.5 Glycine + 0.05 L-Histidine + 0.5 L-Isoleucine + 0.5 L-Leucine + 0.5 L-Lysine + 0.25 L-Methionine + 0.5 L-Phenylalanine + 0.25 L-Proline + 0.5 L-Serine + 0.5 L-Threonine + 0.05 L-Tryptophan + 0.25 L-Tyrosine + 0.5 L-Valine + H2O + 20 ATP → Protein biosynthesis + 20 ADP + 20 Phosphate  (cytosol)

9. Biomass Reaction
   0.4 Protein biosynthesis + 0.15 RNA transcription + 0.05 DNA replication + 0.05 Lipid + 0.2 Cofactor Pool + 20 H2O + 20 ATP → Biomass + 20 ADP + 20 Phosphate  (cytosol)

10. ATP:N-acetyl-D-glucosamine 1-phosphotransferase, EC 2.7.1.162
   N-Acetyl-beta-D-glucosamine + ATP ⇌ 2-acetamido-2-deoxy-1-O-phosphonato-alpha-D-glucopyranose + ADP + H+  (cytosol)
   Genes: mbas:ALGA_0544

11. Cyanoglycoside glucohydrolase, EC 3.2.1.21
   Cyanoglycoside + H2O ⇌ Cyanohydrin + D-Glucose  (cytosol)
   Genes: now:GBF35_11770 or nad:NCTC11293_05741 or nsr:NS506_04790 or nod:FOH10_14025 or nsr:NS506_03977 or mfol:DXT68_14260 or nad:NCTC11293_02181

12. B-Galactosidase, EC 3.2.1.108, 3.2.1.23
   D-Glucose + Galactose → LACT + H2O  (cytosol)
   Genes: pms:KNP414_06207

13. ATP:adenylylsulfate 3'-phosphotransferase, EC 2.7.1.25
   Adenylylselenate + ATP ⇌ 3'-Phosphoadenylylselenate + ADP + H+  (cytosol)
   Genes: dvn:HQ394_03370 or dex:HWD60_19045 or rpe:RPE_1761 or rpd:RPD_1153 or alus:STSP2_00020 or gak:X907_0578 or nio:NITINOP_1277 or rpc:RPC_4017 or hmc:HYPMC_1642 or nsr:NS506_03277

14. R07981_c
   2 1,3,7-Trimethyluric acid + 2 H2O + 3 O2 + 4 H+ → 2 3,6,8-Trimethylallantoin + 2 CO2 + 2 H2O2  (cytosol)
   Genes: nod:FOH10_19505 or nod:FOH10_19465 or nod:FOH10_22330

15. Methanol Hydrogen Peroxide Oxidoreductase, EC 1.11.1.21, 1.11.1.6, 1.11.1.7
   Methanol + H2O2 → Formaldehyde + 2 H2O  (cytosol)
   Genes: nbr:O3I_032795 or nah:F5544_32935 or noz:DMB37_02920 or nod:FOH10_29965 or rsa:RSal33209_0845

16. (FeFe)-hydrogenase, EC 1.12.7.2, 1.12.99.-
   2 Reducedferredoxin + 2 H+ ⇌ 2 Oxidizedferredoxin + H2  (cytosol)
   Genes: barc:AOA65_1904 or ciu:G4D55_11710 or mfo:Metfor_0144 or ppd:Ppro_3524 or nth:Nther_0884 or thg:TCELL_1277 or acf:AciM339_1163

17. Hydrogen-sulfide:ferredoxin oxidoreductase, EC 1.8.7.1
   7 H+ + Selenite + 6 Reducedferredoxin ⇌ 3 H2O + Selenide + 6 Oxidizedferredoxin  (cytosol)
   Genes: nsr:NS506_02867

18. 2-oxoglutarate synthase, EC 1.2.7.3
   CO2 + H+ + Succinyl-CoA + Reducedferredoxin ⇌ CoA + 2-Oxoglutarate + Oxidizedferredoxin  (cytosol)
   Genes: nsr:NS506_05539 or nsr:NS506_05538

19. Zeta Carotene Hydrogen Donor Oxygen Oxidoreductase
   Neurosporene + H2 → zeta-Carotene  (cytosol)
   Genes: paee:R70331_29455 or nsr:NS506_03335 or nsr:NS506_05483 or nno:NONO_c55590 or pbh:AAW51_2467

20. (5-L-Glutamyl)-Peptide:Se-Methylselenocysteine 5-Glutamyltransferase, EC 2.3.2.2
   Se-Methylselenocysteine + (5-L-Glutamyl)-peptide ⇌ 5-L-Glutamyl-Se-methylselenocysteine + Peptide  (cytosol)
   Genes: amd:AMED_0106 or roo:G5S37_31785 or nod:FOH10_17090

21. gamma-glutamyltranspeptidase family protein, EC 2.3.2.2
   Leukotriene C4 + H2O ⇌ LTD4 + 2-Aminoglutaric acid  (cytosol)
   Genes: amd:AMED_0106 or roo:G5S37_31785 or nod:FOH10_17090

22. Gamma Glutamyl Beta Aminopropiononitrile Amidohydrolase
   2-Aminoglutaric acid + H+ + L-3-Cyanoalanine → gamma-Glutamyl-3-aminopropiononitrile + H2O + CO2  (cytosol)
   Genes: amd:AMED_0106 or roo:G5S37_31785 or nod:FOH10_17090

23. Dihydrolipoamide Dehydrogenase, EC 1.8.1.4
   NAD + Dihydrolipoamide ⇌ Lipoamide + NADH + H+  (cytosol)
   Genes: lpil:LIP_0199 or dru:Desru_3401 or nsr:NS506_00253

24. PYRUVATEDECARB-RXN, EC 1.2.4.1
   Pyruvate + H+ + Lipoamide → CO2 + S-Acetyldihydrolipoamide  (cytosol)
   Genes: nsr:NS506_07259 or nod:FOH10_15080 or nod:FOH10_06520 or nod:FOH10_25305 or nod:FOH10_15075

25. 3-Methyl-2-Oxobutanoate:Lipoamide Oxidoreductase(Decarboxylating And Acceptor-2-Methylpropanoylating), EC 1.2.4.4
   H+ + 3-Methyl-2-oxobutanoate + Lipoamide → S-(2-Methylpropionyl)-dihydrolipoamide + CO2  (cytosol)
   Genes: stq:Spith_2022 or nba:CUN60_05185 or phm:PSMK_10410 or rhr:CKA34_16450 or nsr:NS506_04175

26. 2-oxoisovalerate dehydrogenase, putative / 3-methyl-2-oxobutanoate dehydrogenase, putative / branched-chain alpha-keto acid dehydrogenase E1 alpha subunit, putative, EC 1.2.4.4
   2-Oxo-3-methylvalerate + H+ + Lipoamide ⇌ S-(2-Methylbutanoyl)-dihydrolipoamide + CO2  (cytosol)
   Genes: stq:Spith_2022 or nba:CUN60_05185 or phm:PSMK_10410 or rhr:CKA34_16450 or nsr:NS506_04175

27. Acylphosphatase, EC 3.6.1.7
   1,3-Bisphospho-D-glycerate + H2O → Phosphate + H+ + 3-Phosphoglycerate  (cytosol)
   Genes: nod:FOH10_21500

28. Glucose 6-Phosphate Dehydrogenase (G6P-A), EC 1.1.1.49
   6-O-phosphonato-alpha-D-glucopyranose + NADP ⇌ NADPH + H+ + 6-phospho-D-glucono-1-5-lactone  (cytosol)
   Genes: nod:FOH10_16800

29. Aconitate Hydratase, Glyoxysome, EC 4.2.1.3
   Citrate ⇌ Isocitrate  (cytosol)
   Genes: nsr:NS506_04919

30. rxn03282, EC 1.1.1.1
   5beta-Cholestane-3alpha,7alpha,26-triol + NAD ⇌ NADH + H+ + 3alpha,7alpha-Dihydroxy-5beta-cholestan-26-al  (cytosol)
   Genes: lkf:DNL43_05005 or bxe:Bxe_C1266 or ncl:C5F47_08205 or ret:RHE_CH00460 or nad:NCTC11293_05233 or nfa:NFA_38820 or nfa:NFA_35620 or fri:FraEuI1c_4356

31. 3alpha,7alpha-Dihydroxy-5beta-cholestan-26-al:NAD+ oxidoreductase, EC 1.2.1.3
   3alpha,7alpha-Dihydroxy-5beta-cholestan-26-al + H2O + NAD ⇌ 3alpha,7alpha-Dihydroxy-5beta-cholestanate + NADH + 2 H+  (cytosol)
   Genes: sld:T261_0279 or gor:KTR9_1017 or saln:SALB1_1965 or miz:BAB75_20785 or nod:FOH10_32775 or cgd:CR3_4330 or nod:FOH10_25510 or nsr:NS506_00422

32. Malate Oxidase, EC 1.1.3.3
   O2 + L-Malate → H2O2 + Oxaloacetate  (cytosol)
   Genes: nno:NONO_c65580 or nod:FOH10_20865 or nsr:NS506_00033

33. Citrate Oxaloacetate-Lyase (Forming Acetate From The Pro-S Carboxymethyl Group Of Citrate), EC 4.1.3.6
   Citrate ⇌ Acetate + Oxaloacetate  (cytosol)
   Genes: noz:DMB37_03095 or aey:CDG81_17585 or nsr:NS506_01429 or aaa:Acav_2501 or nsr:NS506_01945

34. O3-Acetyl-L-serine acetate-lyase (adding hydrogen sulfide), EC 2.5.1.47, 2.5.1.49
   H2S2O3 + O-Acetyl-L-serine + trdrd ⇌ Acetate + H+ + Sulfite + L-Cysteine + trdox  (cytosol)
   Genes: nfa:PNF1_240 or nod:FOH10_00125 or nsr:NS506_07399 or pfla:Pflav_073950

35. Hydrogen Sulfide Nadp Oxidoreductase
   3 H2O + NADP + H2S ⇌ NADPH + 5 H+ + Sulfite  (cytosol)
   Genes: bmyc:DJ92_1849 or nod:FOH10_00240

36. O-Succinylhomoserine (Thiol)-Lyase, EC 2.5.1.48
   L-Cysteine + O-Succinyl-L-homoserine → Cystathionine + Succinate + H+  (cytosol)
   Genes: kqi:F1D05_06510 or nod:FOH10_02330

37. CTP:tRNA cytidylyltransferase, EC 2.7.7.72
   tRNA with a 3' cytidine + CTP ⇌ tRNA with a 3' CC + PPi + H+  (cytosol)
   Genes: gfo:GFO_2283 or thef:E1B22_04225

38. ATP:tRNA adenylyltransferase, EC 2.7.7.72
   tRNA with a 3' CC + ATP ⇌ tRNA with a 3' CCA end + PPi + H+  (cytosol)
   Genes: gfo:GFO_2283 or thef:E1B22_04225

39. acetyl-CoA:phosphinothricin N-acetyltransferase, EC 2.3.1.183
   L-2-Amino-4-(hydroxymethylphosphinyl)butanoate + Acetyl-CoA ⇌ N-Acetylphinothricin + CoA + H+  (cytosol)
   Genes: strc:AA958_19955 or sxi:SXIM_43020

40. R04592, EC 1.3.99.-
   FAD + (25S)-3alpha,7alpha,12alpha-Trihydroxy-5beta-cholestan-26-oyl-CoA ⇌ 3alpha,7alpha,12alpha-Trihydroxy-5beta-cholest-24-enoyl-CoA + FADH2  (cytosol)
   Genes: mlb:MLBr02563 or mva:Mvan_2342 or mjl:Mjls_4688 or mab:MAB_1070c

41. rxn03129, EC 1.3.99.-
   3alpha,7alpha-Dihydroxy-5beta-cholestanoyl-CoA + FAD ⇌ 3alpha,7alpha-Dihydroxy-5beta-cholest-24-enoyl-CoA + FADH2  (cytosol)
   Genes: mlb:MLBr02563 or mva:Mvan_2342 or mjl:Mjls_4688 or mab:MAB_1070c

42. R05617_c
   14 Farnesylfarnesylgeraniol + 37 1-4-Dihydroxy-2-naphthoate ⇌ 27 CO2 + 14 PPi + 135 H+ + 47 2dmmq7  (cytosol)
   Genes: nod:FOH10_00145

43. tRNA-guanine:queuine tRNA-ribosyltransferase, EC 2.4.2.29
   Base Q + tRNA guanine ⇌ tRNA queuine + Guanine  (cytosol)
   Genes: dex:HWD60_19000 or nsr:NS506_00886

44. rxn03431, EC 1.1.2.8
   NA 1986 + Pyrroloquinoline-quinone → PQQH2 + 2-Propyn-1-al  (cytosol)
   Genes: abas:ACPOL_2504

45. 2-Propyn-1-al:NAD+ oxidoreductase, EC 1.2.1.3
   2-Propyn-1-al + H2O + NAD ⇌ Propynoate + NADH + 2 H+  (cytosol)
   Genes: sld:T261_0279 or gor:KTR9_1017 or saln:SALB1_1965 or miz:BAB75_20785 or nod:FOH10_32775 or cgd:CR3_4330 or nod:FOH10_25510 or nsr:NS506_00422

46. dTDPglucose 4-epimerase, EC 5.1.3.2
   dTDPglucose ⇌ dTDP-galactose  (cytosol)
   Genes: rop:ROP_22750 or kfl:Kfla_2495 or mtu:Rv0806c or dov:DSCO28_22000 or nsr:NS506_00142 or bsol:FSW04_18620 or ccz:CCALI_02420 or ncy:NOCYR_3089 or nsr:NS506_05979 or erf:FIU90_05980 or shyd:CJD35_10620 or aja:AJAP_12880 or ssyi:EKG83_15165 or src:M271_02920 or thep:DYI95_003570

47. 2-dehydro-L-idonate:NADP+ 5-oxidoreductase, EC 1.1.1.274
   2-Dehydro-D-galactonate + NADP ⇌ 2,5-diketo-D-gluconate + NADPH + H+  (cytosol)
   Genes: nsr:NS506_07755 or cai:Caci_1160

48. N-acyl-L-homoserine-lactone lactonohydrolase, EC 3.1.1.81
   N-Acyl-L-homoserine lactone + H2O ⇌ N-Acyl-L-homoserine + H+  (cytosol)
   Genes: nsl:BOX37_32035 or nag:AArcMg_1223 or mvi:X808_12770 or rpod:E0E05_09025 or brn:D1F64_16640 or cphy:B5808_20135

49. Geranylgeranyl Reductase
   NADPH + 5 H+ + Geranylgeranyl diphosphate ⇌ NADP + Phytyl diphosphate  (cytosol)
   Genes: tmb:Thimo_0922

50. NADH:(quinone-acceptor) oxidoreductase, EC 1.6.5.2
   Vitamin K + NADH + H+ ⇌ Reduced Vitamin K + NAD  (cytosol)
   Genes: mez:Mtc_0686 or mip:AXH82_10435 or pts:CUJ90_28130 or sbh:SBI_03094 or pfla:Pflav_055030 or dat:HRM2_16600 or cfl:Cfla_3219 or salu:DC74_7966 or amq:AMETH_4195 or jte:ASJ30_00605 or cga:Celgi_2981 or spse:SULPSESMR1_02847 or nod:FOH10_33885 or nod:FOH10_23105 or nod:FOH10_01775 or rmg:Rhom172_2379 or sfk:KY5_6107 or mbd:MEBOL_003870 or pbs:Plabr_0606

51. 4-(phosphonooxy)threonine:NAD oxidoreductase, EC 1.1.1.262
   NAD + 4-(Phosphonooxy)-threonine → NADH + CO2 + 3-Amino-2-oxopropyl phosphate  (cytosol)
   Genes: rhj:HZY79_12550

52. Acetaldehyde oxime hydro-lyase, EC 4.99.1.5
   Aldoxime ⇌ H2O + R-CN  (cytosol)
   Genes: noh:G5V57_16060

53. Udp Glucose Nad 6 Oxidoreductase
   H2O + NAD + UDP-glucose → UDPglucuronate + NADH + 4 H+  (cytosol)
   Genes: nsr:NS506_01240

54. 2-Methyl-3-oxopropanoate:NAD+ oxidoreductase (CoA-propanoylating), EC 1.2.1.27
   3-Oxo-2-methylpropanoate + NAD + CoA ⇌ NADH + CO2 + Propionyl-CoA  (cytosol)
   Genes: nod:FOH10_20760 or nod:FOH10_25185

55. Acyl-CoA:methylmalonyl-CoA C-acyltransferase (decarboxylating, oxoacyl- and enoyl-reducing), EC 2.3.1.111
   NADPH + 4 H+ + L-methylmalonyl-CoA + Acyl-CoA ⇌ Multi-methyl-branched acyl-CoA + H2O + NADP + CoA + CO2  (cytosol)
   Genes: mshg:MSG_01621 or srt:Srot_0318

56. Purine-Nucleoside:Phosphate Ribosyltransferase, EC 2.4.2.1
   Purine + Ribose 1-phosphate → Nebularine + Phosphate  (cytosol)
   Genes: nod:FOH10_25750

57. xylitol:oxygen oxidoreductase, EC 1.1.3.41
   Xylitol + O2 → Xylose + H2O2  (cytosol)
   Genes: afs:AFR_25135

58. 1.3.1.10-RXN, EC 1.3.1.104, 1.3.1.39
   Acyl-[acyl-carrier protein] + NADP ⇌ trans-2,3-Dehydroacyl-[acyl-carrier protein] + NADPH + H+  (cytosol)
   Genes: caba:SBC2_30110

59. 3'(2'),5'-BISPHOSPHATE-NUCLEOTIDASE-RXN, EC 3.1.3.7
   H2O + Adenosine 3-5-bisphosphate → Phosphate + AMP  (cytosol)
   Genes: nod:FOH10_20635 or dal:Dalk_2742 or nsr:NS506_01950 or ace:Acel_1796

60. 2-Acylglycerol Acylhydrolase, EC 3.1.1.23
   2-Glyceride + H2O ⇌ Carboxylic acid + H+ + Glycerol  (cytosol)
   Genes: dtx:ATSB10_26500

61. Monocarboxylic acid amide amidohydrolase, EC 3.5.1.4
   Monocarboxylic acid amide + H2O ⇌ NH3 + Carboxylic acid  (cytosol)
   Genes: nsr:NS506_02881 or vei:Veis_0353 or nsr:NS506_00343 or nod:FOH10_02160 or lagg:B0E33_10030

62. cardiolipin synthase (periplasmic, n-C18:0)
   2 Phosphatidylglycerol dioctadecanoyl ⇌ Glycerol + cardiolipin tetraoctadecanoyl  (cytosol)

63. cardiolipin hydrolase (periplasm, n-C18:0)
   cardiolipin tetraoctadecanoyl + H2O ⇌ Phosphatidylglycerol dioctadecanoyl + 1,2-dioctadecanoyl-sn-glycerol 3-phosphate  (cytosol)

64. 1-octadecanoyl-sn-glycerol 3-phosphate O-acyltransferase (n-C18:0), EC 2.3.1.51
   1-octadecanoyl-sn-glycerol 3-phosphate + Octadecanoyl-ACP + 2 H+ ⇌ 1,2-dioctadecanoyl-sn-glycerol 3-phosphate + ACP  (cytosol)

65. glycerol-3-phosphate acyltransferase (C16:0), EC 2.3.1.15
   Palmitoyl-ACP + 2 H+ + Glycerol-3-phosphate ⇌ 1-hexadecanoyl-sn-glycerol 3-phosphate + ACP  (cytosol)

66. glycerol-3-phosphate acyltransferase (C14:0), EC 2.3.1.15
   Glycerol-3-phosphate + Myristoyl-ACP ⇌ 1-tetradecanoyl-sn-glycerol 3-phosphate + ACP  (cytosol)

67. fatty-acyl-ACP synthase (n-C16:0ACP), mitochondrial
   2 NADPH + H+ + Myristoyl-ACP + Malonyl-acyl-carrierprotein- ⇌ H2O + 2 NADP + CO2 + ACP + Palmitoyl-ACP  (cytosol)

68. 1-tetradecanoyl-sn-glycerol 3-phosphate O-acyltransferase (n-C14:0), EC 2.3.1.51
   1-tetradecanoyl-sn-glycerol 3-phosphate + H+ + Myristoyl-ACP ⇌ 1,2-ditetradecanoyl-sn-glycerol 3-phosphate + ACP  (cytosol)

69. 1-hexadecanoyl-sn-glycerol 3-phosphate O-acyltransferase (n-C16:0), EC 2.3.1.51
   1-hexadecanoyl-sn-glycerol 3-phosphate + H+ + Palmitoyl-ACP ⇌ 1,2-dihexadecanoyl-sn-glycerol 3-phosphate + ACP  (cytosol)

70. Fatty Acid Biosynthesis (N-C18:0)
   16 NADPH + 15 H+ + Acetoacetyl-ACP + 7 Malonyl-acyl-carrierprotein- ⇌ 8 H2O + 16 NADP + 7 CO2 + 7 ACP + Octadecanoyl-ACP  (cytosol)

71. glycerol-3-phosphate acyltransferase (C18:0), EC 2.3.1.15
   H+ + Glycerol-3-phosphate + Octadecanoyl-ACP ⇌ ACP + 1-octadecanoyl-sn-glycerol 3-phosphate  (cytosol)

72. Phosphatidate phosphatase (n-C16:0), EC 3.1.3.4
   1,2-dihexadecanoyl-sn-glycerol 3-phosphate + H2O ⇌ Phosphate + H+ + 1,2-Diacyl-sn-glycerol dihexadecanoyl  (cytosol)

73. palmitoyl-UDP-glucosyltransferase (monoglucosyl)
   1,2-Diacyl-sn-glycerol dihexadecanoyl + UDP-glucose ⇌ Monoglucosyl-1,2 dipalmitoylglycerol + UDP  (cytosol)

74. palmitoyl-UDP-glucosyltransferase (diglucosyl)
   UDP-glucose + Monoglucosyl-1,2 dipalmitoylglycerol ⇌ Diglucosyl-1,2 dipalmitoylglycerol + UDP  (cytosol)

75. Lipid composition
   0.005 Phosphatidylglycerophosphate ditetradecanoyl + 0.005 Phosphatidylglycerophosphate dihexadecanoyl + 0.005 Phosphatidylglycerol dioctadecanoyl + 0.005 Diglucosyl-1,2 dipalmitoylglycerol + 0.005 Diglucosyl-1,2 dimyristoylglycerol + 0.005 Monoglucosyl-1,2 dipalmitoylglycerol + 0.005 Monoglucosyl-1,2 dimyristoylglycerol → Lipid  (cytosol)

76. CDP-diacylglycerol synthetase (n-C16:0), EC 2.7.7.41
   CTP + 1,2-dihexadecanoyl-sn-glycerol 3-phosphate ⇌ PPi + H+ + CDP-1,2-dihexadecanoylglycerol  (cytosol)

77. Phosphatidylglycerol synthase (n-C16:0), EC 2.7.8.5
   CDP-1,2-dihexadecanoylglycerol + Glycerol-3-phosphate ⇌ Phosphatidylglycerophosphate dihexadecanoyl + CMP  (cytosol)

78. CDP-Diacylglycerol pyrophostatase (n-C14:0), EC 3.6.1.26
   CDP-1,2-ditetradecanoylglycerol + H2O ⇌ 1,2-ditetradecanoyl-sn-glycerol 3-phosphate + CMP + H+  (cytosol)

79. diacylglycerol kinase (n-C14:0), EC 2.7.1.107
   ATP + 1,2-Diacyl-sn-glycerol ditetradecanoyl ⇌ ADP + 1,2-ditetradecanoyl-sn-glycerol 3-phosphate  (cytosol)

80. Nicotinate Nucleotide Pyrophosphate Phosphoribosyltransferase Carboxylating
   H+ + 5 PRPP + 3 Quinolinate → 13 CO + 6 PPi + 3 Nicotinate ribonucleotide  (cytosol)
   Genes: nsr:NS506_03466

81. 7,8-Dihydrobiopterin:NADP+ oxidoreductase, EC 1.1.1.153
   7,8-Dihydrobiopterin + NADP ⇌ Sepiapterin + NADPH + H+  (cytosol)
   Genes: ccro:CMC5_043940 or scu:SCE1572_17400

82. L-valine:NADP+ oxidoreductase (deaminating), EC 1.4.1.8
   L-Valine + H2O + NADP ⇌ NADPH + NH3 + H+ + 3-Methyl-2-oxobutanoate  (cytosol)
   Genes: nod:FOH10_23790

83. glutathione-disulfide reductase, EC 1.8.1.7
   NADH + H+ + Oxidized glutathione ⇌ NAD + 2 GSH  (cytosol)
   Genes: mzh:Mzhil_1631

84. (2E,6E)-Farnesyl-Diphosphate Diphosphate-Lyase (Adding Water;Acetone-Geosmin-Forming), EC 4.2.3.-
   2 H2O + Farnesyldiphosphate → PPi + H+ + Acetone + Geosmin  (cytosol)
   Genes: sro:Sros_0075 or sve:SVEN_0269 or sclf:BB341_26965

85. Dolichyl-phosphate-D-mannose:protein O-D-mannosyltransferase, EC 2.4.1.109
   Protein serine + Dolichyl phosphate D-mannose ⇌ O-D-Mannosylprotein + H+ + Dolichyl phosphate  (cytosol)
   Genes: nsr:NS506_01602

86. (3R)-3-hydroxyacyl-CoA hydro-lyase, EC 4.2.1.119
   (R)-3-Hydroxyacyl-CoA ⇌ H2O + trans-2-Enoyl-CoA  (cytosol)
   Genes: pcay:FRD00_09620 or nmg:Nmag_3411 or naj:B1756_11370

87. Sterol Nadph Oxygen Oxidoreductase 14 Methyl Cleaving
   2 Obtusifoliol + 2 NADPH + 3 O2 → 2 delta8,14 -Sterol + 2 H2O + 2 NADP + 2 Formate + 4 H+  (cytosol)
   Genes: mvq:MYVA_5043 or mbur:EQU24_17575 or metu:GNH96_14140 or sini:GT972_07865 or nod:FOH10_29895 or mmai:sS8_2580

88. Lanosterol Nadph Oxygen Oxidoreductase 14 Methyl Cleaving
   2 Lanosterol + 2 NADPH + 3 O2 → 2 4,4-Dimethyl-5alpha-cholesta-8,14,24-trien-3beta-ol + 2 H2O + 2 NADP + 2 Formate + 4 H+  (cytosol)
   Genes: mvq:MYVA_5043 or mbur:EQU24_17575 or metu:GNH96_14140 or sini:GT972_07865 or nod:FOH10_29895 or mmai:sS8_2580

89. Carnitine O-Acetyltransferase, EC 2.3.1.7
   Carnitine + Acetyl-CoA ⇌ O-Acetylcarnitine + CoA  (cytosol)
   Genes: nsr:NS506_05133 or fsy:FsymDg_4262

90. Melibiose Galactohydrolase (Glc-A)
   H2O + Melibiose ⇌ Galactose + ALPHA-D-GLUCOSE  (cytosol)
   Genes: alus:STSP2_01237

91. 15-cis-phytoene:plastoquinone oxidoreductase, EC 1.3.5.5
   2 Plastoquinone + 15-cis-Phytoene ⇌ (6E,10Z,12E,14E,16Z,18E,20E,22Z,26E)-2,6,10,14,19,23,27,31-octamethyldotriaconta-2,6,10,12,14,16,18,20,22,26,30-undecaene + 2 Plastoquinol  (cytosol)
   Genes: nsr:NS506_00946

92. R07510, EC 1.14.99.-
   15-cis-Phytoene → 9,9'-Di-cis-zeta-carotene + 4 H+  (cytosol)
   Genes: nsr:NS506_00946

93. All-Trans-8'-Apo-Beta-Carotenal:Oxygen 15,15'-Oxidoreductase (Bond-Cleaving), EC 1.13.11.75, 1.14.99.41
   8'-Apo-beta-caroten-8'-al + O2 → (2E,4E,6E)-2,6-Dimethylocta-2,4,6-trienedial + Retinal  (cytosol)
   Genes: theu:HPC62_05325 or nbr:O3I_034185 or vin:AKJ08_2772

94. 4-Carboxy-4-hydroxy-2-oxoadipate hydro-lyase, EC 4.2.1.80
   4-Carboxy-4-hydroxy-2-oxoadipate ⇌ 4-Carboxy-2-oxo-3-hexenedioate + H2O  (cytosol)
   Genes: nod:FOH10_28780

95. R05659
   2-Inosose → D-2,3-Diketo 4-deoxy-epi-inositol + H2O  (cytosol)
   Genes: ntp:CRH09_28440 or smq:SinmeB_5932

96. Os03g0599800 protein, EC 5.4.99.30
   UDP-L-arabinofuranose ⇌ UDP-L-arabinose  (cytosol)
   Genes: nod:FOH10_30850

97. Plastoquinol:oxidized-plastocyanin oxidoreductase, EC 1.10.9.1
   Plastoquinol-9 + 2 Oxidized plastocyanin ⇌ Plastoquinone A + 2 Reduced plastocyanin + 2 H+  (cytosol)
   Genes: bfa:Bfae_09350 or nsr:NS506_02730

98. Plastoquinol:oxidized-plastocyanin oxidoreductase, EC 1.10.9.1
   Plastoquinol-1 + 2 Oxidized plastocyanin ⇌ Plastoquinone-1 + 2 H+ + 2 Reduced plastocyanin  (cytosol)
   Genes: bfa:Bfae_09350 or nsr:NS506_02730

99. Reduced-Riboflavin:Nad+ Oxidoreductase, EC 1.5.1.30, 1.5.1.41
   NADH + 2 H+ + Riboflavin ⇌ Reduced riboflavin + NAD  (cytosol)
   Genes: lamy:B1745_06620

100. Fadh2:Nad+ Oxidoreductase, EC 1.5.1.37
   NADH + FAD + H+ ⇌ NAD + FADH2  (cytosol)
   Genes: lamy:B1745_06620

101. Protein N6 Octanoyl Lysine Sulfur Sulfurtransferase
   S-Adenosyl-L-methionine + 2 S + Protein N6-(octanoyl)lysine ⇌ 5'-Deoxyadenosine + Protein N6-(lipoyl)lysine + L-Methionine + H+  (cytosol)
   Genes: ncy:NOCYR_1801

102. Histidinol dehydrogenase, EC 1.1.1.23
   H2O + 2 NAD + L-Histidinol ⇌ 2 NADH + 3 H+ + L-Histidine  (cytosol)
   Genes: nod:FOH10_08840

103. 4-amino-4-deoxy-alpha-L-arabinopyranosyl ditrans,octacis-undecaprenyl phosphate:KDO2-lipid A 4-amino-4-deoxy-alpha-L-arabinopyranosyltransferase, EC 2.4.2.43
   kdo2-lipid a + Undecaprenyl phosphate alpha-L-Ara4N ⇌ alpha-Kdo-(2->4)-alpha-Kdo-(2->6)-[4-P-L-Ara4N]-lipid A + (2Z,6Z,10Z,14Z,18Z,22Z,26Z,30Z,34E,38E)-3,7,11,15,19,23,27,31,35,39,43-undecamethyltetratetraconta-2,6,10,14,18,22,26,30,34,38,42-undecaen-1-yl phosphate  (cytosol)
   Genes: ebs:ECTOBSL9_1253

104. UDP-glucose:ditrans,octacis-undecaprenyl-phosphate glucose phosphotransferase, EC 2.7.8.31
   (2Z,6Z,10Z,14Z,18Z,22Z,26Z,30Z,34E,38E)-3,7,11,15,19,23,27,31,35,39,43-undecamethyltetratetraconta-2,6,10,14,18,22,26,30,34,38,42-undecaen-1-yl phosphate + UDP-glucose ⇌ alpha-D-Glucopyranosyl-diphospho-ditrans,octacis-undecaprenol + UMP  (cytosol)
   Genes: xcc:XCC2452 or psuw:WQ53_08570

105. Undecaprenyl Phosphate-Alpha-L-Ara4N Transferase, EC 2.4.2.43
   Lipid IV(A) + Undecaprenyl phosphate alpha-L-Ara4N ⇌ Lipid IIA + (2Z,6Z,10Z,14Z,18Z,22Z,26Z,30Z,34E,38E)-3,7,11,15,19,23,27,31,35,39,43-undecamethyltetratetraconta-2,6,10,14,18,22,26,30,34,38,42-undecaen-1-yl phosphate  (cytosol)
   Genes: ebs:ECTOBSL9_1253

106. Undecaprenyl Phosphate-Alpha-L-Ara4N Transferase, EC 2.4.2.43
   kdo2-lipid iva + Undecaprenyl phosphate alpha-L-Ara4N ⇌ 4'-alpha-L-Ara4N-alpha-KDO-(2->4)-alpha-KDO-(2->6)-lipid IVA + (2Z,6Z,10Z,14Z,18Z,22Z,26Z,30Z,34E,38E)-3,7,11,15,19,23,27,31,35,39,43-undecamethyltetratetraconta-2,6,10,14,18,22,26,30,34,38,42-undecaen-1-yl phosphate  (cytosol)
   Genes: ebs:ECTOBSL9_1253

107. Atp:L-Selenomethione S-Adenosyltransferase, EC 2.5.1.6
   H2O + ATP + Selenomethionine ⇌ Se-Adenosylselenomethionine + Phosphate + PPi + H+  (cytosol)
   Genes: nsr:NS506_04119

108. UDP-N-acetyl-D-glucosamine:protein-O-beta-N-acetyl-D-glucosaminyl transferase, EC 2.4.1.255
   [Protein]-L-serine + UDP-N-acetylglucosamine ⇌ [Protein]-3-O-(N-acetyl-D-glucosaminyl)-L-serine + UDP  (cytosol)
   Genes: mfn:Ga0123462_2130

109. [enzyme]-S-sulfanylcysteine:tRNA-uridine sulfurtransferase(ATP-hydrolysing), EC 2.8.1.4
   tRNA uridine + C15812 + ATP ⇌ tRNA containing s2U + C15811 + PPi + AMP  (cytosol)
   Genes: nsr:NS506_06644

110. Fructokinase, EC 2.7.1.1, 2.7.1.4
   ATP + D-Fructose ⇌ ADP + H+ + D-fructose-6-phosphate  (cytosol)
   Genes: micg:GJV80_01630

111. rxn02425
   H2O + L-methylmalonyl-CoA → CoA + H+ + Methylmalonate  (cytosol)
   Genes: spav:Spa2297_10320

112. L-Phenylalanine,Tetrahydrobiopterin:Oxygen Oxidoreductase(4-Hydroxylating), EC 1.14.16.1
   O2 + L-Phenylalanine + Tetrahydrobiopterin → L-Tyrosine + 4a-Hydroxytetrahydrobiopterin  (cytosol)
   Genes: nsr:NS506_07361

113. 4a-hydroxytetrahydrobiopterin hydro-lyase, EC 4.2.1.96
   4a-Hydroxytetrahydrobiopterin ⇌ Dihydrobiopterin + H2O  (cytosol)
   Genes: ske:Sked_10670 or gry:D7I44_15635

114. Sodium Pump, EC 3.6.3.9, 7.2.2.l
   2 K+ [extracellular] + H2O [extracellular] + ATP [cytosol] + 3 Na+ [extracellular] ⇌ 2 K+ [cytosol] + 3 Na+ [cytosol] + ADP [cytosol] + Phosphate [cytosol] + H+ [cytosol]

115. Cofactor Pool
   0.005 Mn2+ + 0.005 Ca2+ + 0.005 BIOT + 0.005 PAN + 0.005 Pyridoxol + 0.005 Folate + 0.005 Nicotinamide + 0.005 ABEE + 0.005 Riboflavin + 0.005 Thiamin + 0.005 Co2+ + 0.005 Mg + 0.005 Na+ + 0.005 Fe2+ + 0.005 K+ + 0.005 Cl- + 0.005 Acetyl-CoA + 0.0005 CoA + 0.0005 FAD + 0.005 NAD + 0.005 NADH + 0.005 NADP + 0.005 NADPH + 0.005 ATP + 0.005 ADP + 0.5 Phosphate + 0.005 PPi + 0.005 GTP + 0.005 GDP → Cofactor Pool  (cytosol)

116. 3-hydroxyisovaleryl-CoA hydratase
   3-Hydroxyisovaleryl-CoA ⇌ H2O + Tiglyl-CoA  (cytosol)

117. RNA transcription
   0.5 CTP + 0.5 UTP + 2 ATP + 0.5 GTP + H2O → RNA transcription + 2 ADP + 2 Phosphate + PPi  (cytosol)

118. myristoyl-UDP-glucosyltransferase (monoglucosyl)
   1,2-Diacyl-sn-glycerol ditetradecanoyl + UDP-glucose ⇌ UDP + Monoglucosyl-1,2 dimyristoylglycerol  (cytosol)

119. myristoyl-UDP-glucosyltransferase (diglucosyl)
   Monoglucosyl-1,2 dimyristoylglycerol + UDP-glucose ⇌ Diglucosyl-1,2 dimyristoylglycerol + UDP  (cytosol)

120. rxn41952_c
   NADP + PPi + AMP + Allysine ⇌ ATP + NADPH + L-2-Aminoadipate  (cytosol)

121. Phosphatidylglycerol synthase (n-C14:0), EC 2.7.8.5
   Glycerol-3-phosphate + CDP-1,2-ditetradecanoylglycerol ⇌ CMP + Phosphatidylglycerophosphate ditetradecanoyl  (cytosol)

122. DNA replication
   dATP + 0.5 dCTP + TTP + 0.5 dGTP + 4 ATP + H2O → DNA replication + 4 ADP + 4 Phosphate + PPi  (cytosol)

123. Nitrite:(acceptor) oxidoreductase, EC 1.7.99.4
   Nitrite + 2 Cytochrome c3+ + H2O ⇌ 2 Cytochrome c2+ + Nitrate + 3 H+  (cytosol)
   Genes: nod:FOH10_04050 or cwo:Cwoe_1488 or nno:NONO_c40110 or nsr:NS506_02169 or nsr:NS506_04504 or mtuc:J113_12080 or nsr:NS506_04503 or nsr:NS506_02168

124. Cytochrome C Oxidase, EC 1.7.2.1, 1.9.3.1
   O2 + 4 H+ + 4 Cytochrome c2+ ⇌ 2 H2O + 4 Cytochrome c3+  (cytosol)
   Genes: nsr:NS506_03264 or nod:FOH10_08220 or cqf:GBG65_17490 or nod:FOH10_19705 or nod:FOH10_32990 or nno:NONO_c19690

125. Acetyl-Coa Carboxylase (Biotin-Dependent), EC 6.4.1.2
   Carboxybiotin-carboxyl-carrier protein + Acetyl-CoA ⇌ Holo-[carboxylase] + Malonyl-CoA  (cytosol)
   Genes: nsr:NS506_02998 or lfr:LC40_0226

126. biotin carboxylase, EC 6.3.4.14
   ATP + H2CO3 + Holo-[carboxylase] ⇌ ADP + Phosphate + H+ + Carboxybiotin-carboxyl-carrier protein  (cytosol)
   Genes: fpla:A4U99_11845 or nod:FOH10_00745 or nsr:NS506_07298